Organism: Bifidobacterium ruminantium. Proteins placed by automatic annotation (unreviewed entries).

Sub-pathway: UDP from UMP (UMPK route)
Step 1 of 1: UMP kinase (EC 2.7.4.22). Genes: pyrH (BRUM_1001, A0A087D2N4)
  UMP + ATP = UDP + ADP [RHEA:24400]

Sub-pathway: CTP from UDP
Step 2 of 2: CTP synthase (glutamine hydrolyzing) (EC 6.3.4.2). Genes: pyrG (BRUM_0917, A0A087D2F6)
  UTP + L-glutamine + ATP + H2O = CTP + L-glutamate + ADP + phosphate + 2 H(+) [RHEA:26426]
  L-glutamine + H2O = L-glutamate + NH4(+) [RHEA:15889]
  UTP + NH4(+) + ATP = CTP + ADP + phosphate + 2 H(+) [RHEA:16597]

Pathway: CTP biosynthesis via de novo pathway (pyrimidine metabolism) in Bifidobacterium ruminantium.
